MCM5
Organism: Homo sapiens

Predicted complexes listed under this subunit:
DNMT1, MCM5 [hu.MAP]
MCM3, MCM5, GINS4, CLSPN [hu.MAP3]
MCM5, RRAGB, COG8, DDX23, RRAGC [Compleat, NetworkBlast]
VCAM1, MCM5, RRAGB, COG8, RRAGC [Compleat, NetworkBlast]
MCM3, MCM5, GINS4, GINS3, TIPIN, CLSPN, TIMELESS, GINS2 [hu.MAP3]
CDC45, MCM3, MCM5, GINS1, GINS4, GINS3, TIPIN, CLSPN, TIMELESS, GINS2 [hu.MAP3]